MapMan bin: Chromatin organisation > DNA methylation > RNA-directed DNA methylation (RdDM) pathway > downstream SUVH-DNAJ methylation reader complex > chaperone component DNAJ1/2
Species: Brachypodium distachyon
Database: MapMan bin assignment (PLAZA 5.0)
Identifier: 12.5.1.16.2
Parent bin: Chromatin organisation > DNA methylation > RNA-directed DNA methylation (RdDM) pathway > downstream SUVH-DNAJ methylation reader complex

Genes assigned to this bin (1):
- LOC100846339 (uncharacterized LOC100846339)
